Pathway: Valine, leucine and isoleucine biosynthesis - Microbulbifer harenosus CGMCC 1.13584
KEGG pathway mhau00290
Organism: Microbulbifer harenosus CGMCC 1.13584
The steps and any description are KEGG's general ones. This genome's genes are matched to them by orthology.
Only part of this genome's gene assignments is listed here.
Class: Metabolism > Amino acid metabolism

[Reactions]
  Pyruvate => (S)-2-Acetolactate. (S)-2-Acetolactate + CO2 <=> 2 Pyruvate (R00226, EC 2.2.1.6). Catalysed by acetolactate synthase I/III small subunit: ilvN (ACONUD_11220).
  2-Oxobutanoate => (S)-2-Aceto-2-hydroxybutanoate. Pyruvate + 2-Oxobutanoate <=> (S)-2-Aceto-2-hydroxybutanoate + CO2 (R08648, EC 2.2.1.6). Catalysed by acetolactate synthase I/III small subunit: ilvN.

[Modules complete in this genome]
  Isoleucine biosynthesis, threonine => 2-oxobutanoate => isoleucine (M00570)
